Tetrahydrofolylpolyglutamate biosynthesis in Notiomystis cincta

Class: Cofactor biosynthesis. Proteins placed by automatic annotation (unreviewed entries).

Member: tetrahydrofolate synthase (EC 6.3.2.17). Genes: Fpgs (NOTCIN_R00580, A0A7K6VNN9)
  (6S)-5,6,7,8-tetrahydrofolyl-(gamma-L-Glu)(n) + L-glutamate + ATP = (6S)-5,6,7,8-tetrahydrofolyl-(gamma-L-Glu)(n+1) + ADP + phosphate + H(+) [RHEA:10580]
